Organism: Elaeis guineensis
Source: MapMan bin assignment (PLAZA 5.0)

Genes assigned to this bin (1):
- p5.00_sc00017_p0084

MapMan bin: Photosynthesis > photophosphorylation > photosystem II > assembly > assembly factor (HCF136)
Identifier: 1.1.1.3.5
Parent bin: Photosynthesis > photophosphorylation > photosystem II > assembly
